# Glycolysis / Gluconeogenesis - Halobacillus mangrovi
KEGG pathway hmn00010
Organism: Halobacillus mangrovi (Prokaryotes > Bacteria > Bacilli > Halobacillus)
Derived from the reference map by orthology, which does not show that the pathway is active here.
Class: Metabolism > Carbohydrate metabolism

Glycolysis is the process of converting glucose into pyruvate and generating small amounts of ATP (energy) and NADH (reducing power). It is a central pathway that produces important precursor metabolites: six-carbon compounds of glucose-6P and fructose-6P and three-carbon compounds of glycerone-P, glyceraldehyde-3P, glycerate-3P, phosphoenolpyruvate, and pyruvate. Acetyl-CoA, another important precursor metabolite, is produced by oxidative decarboxylation of pyruvate. When the enzyme genes of this pathway are examined in completely sequenced genomes, the reaction steps of three-carbon compounds from glycerone-P to pyruvate form a conserved core module, which is found in almost all organisms and which sometimes contains operon structures in bacterial genomes. Gluconeogenesis is a synthesis pathway of glucose from noncarbohydrate precursors. It is essentially a reversal of glycolysis with minor variations of alternative paths.

Glycolysis (Embden-Meyerhof pathway), glucose => pyruvate (module M00001, complete in this genome)
1. alpha-D-Glucose => alpha-D-Glucose 6-phosphate. ATP + alpha-D-Glucose <=> ADP + alpha-D-Glucose 6-phosphate (R01786, EC 2.7.1.2). Catalysed by glucokinase: HM131_04470, HM131_05570, HM131_09520.
2. alpha-D-Glucose 6-phosphate <=> D-Fructose 6-phosphate (R13199, EC 5.3.1.9). Catalysed by glucose-6-phosphate isomerase: HM131_07600.
3. D-Fructose 6-phosphate => D-Fructose 1,6-bisphosphate. ATP + D-Fructose 6-phosphate <=> ADP + D-Fructose 1,6-bisphosphate (R00756, EC 2.7.1.11). Catalysed by 6-phosphofructokinase 1: HM131_08175, HM131_18740.
4. D-Fructose 1,6-bisphosphate <=> Glycerone phosphate + D-Glyceraldehyde 3-phosphate (R01068, EC 4.1.2.13). Catalysed by fructose-bisphosphate aldolase, class I: HM131_17735; fructose-bisphosphate aldolase, class II: HM131_04020; fructose-bisphosphate aldolase, class I: HM131_17975.
5. Glycerone phosphate <=> D-Glyceraldehyde 3-phosphate. D-Glyceraldehyde 3-phosphate <=> Glycerone phosphate (R01015, EC 5.3.1.1). Catalysed by triosephosphate isomerase (TIM): HM131_06920.
6. D-Glyceraldehyde 3-phosphate <=> 3-Phospho-D-glyceroyl phosphate. D-Glyceraldehyde 3-phosphate + Orthophosphate + NAD+ <=> 3-Phospho-D-glyceroyl phosphate + NADH + H+ (R01061, EC 1.2.1.12, 1.2.1.59). Catalysed by glyceraldehyde 3-phosphate dehydrogenase (phosphorylating): HM131_06910; glyceraldehyde-3-phosphate dehydrogenase (NAD(P)+) (phosphorylating): HM131_08255. Alternatively: D-Glyceraldehyde 3-phosphate + Orthophosphate + NADP+ <=> 3-Phospho-D-glyceroyl phosphate + NADPH + H+ (R01063, EC 1.2.1.59). Catalysed by glyceraldehyde-3-phosphate dehydrogenase (NAD(P)+) (phosphorylating): HM131_08255.
7. 3-Phospho-D-glyceroyl phosphate <=> 3-Phospho-D-glycerate. ATP + 3-Phospho-D-glycerate <=> ADP + 3-Phospho-D-glyceroyl phosphate (R01512, EC 2.7.2.3). Catalysed by phosphoglycerate kinase: HM131_06915.
8. 3-Phospho-D-glycerate <=> 2-Phospho-D-glycerate. 2-Phospho-D-glycerate <=> 3-Phospho-D-glycerate (R01518, EC 5.4.2.11, 5.4.2.12). Catalysed by 2,3-bisphosphoglycerate-dependent phosphoglycerate mutase: HM131_10945; 2,3-bisphosphoglycerate-independent phosphoglycerate mutase: HM131_06925; 2,3-bisphosphoglycerate-dependent phosphoglycerate mutase: HM131_07155.
9. 2-Phospho-D-glycerate <=> Phosphoenolpyruvate. 2-Phospho-D-glycerate <=> Phosphoenolpyruvate + H2O (R00658, EC 4.2.1.11). Catalysed by enolase 1/2/3: HM131_06930.
10. Phosphoenolpyruvate => Pyruvate. ATP + Pyruvate <=> ADP + Phosphoenolpyruvate (R00200, EC 2.7.1.40). Catalysed by pyruvate kinase: HM131_08180.

Gluconeogenesis, oxaloacetate => fructose-6P (module M00003, complete in this genome)
1. Oxaloacetate => Phosphoenolpyruvate. ATP + Oxaloacetate <=> ADP + Phosphoenolpyruvate + CO2 (R00341, EC 4.1.1.49). Catalysed by phosphoenolpyruvate carboxykinase (ATP): HM131_07695.
2. Phosphoenolpyruvate <=> 2-Phospho-D-glycerate. Reaction R00658 (HM131_06930), as in step 9 of module M00001.
3. 2-Phospho-D-glycerate <=> 3-Phospho-D-glycerate. Reaction R01518 (HM131_10945, HM131_06925, HM131_07155), as in step 8 of module M00001.
4. 3-Phospho-D-glycerate <=> 3-Phospho-D-glyceroyl phosphate. Reaction R01512 (HM131_06915), as in step 7 of module M00001.
5. 3-Phospho-D-glyceroyl phosphate <=> D-Glyceraldehyde 3-phosphate. Reaction R01061 (HM131_06910, HM131_08255), as in step 6 of module M00001. Alternatively: Reaction R01063 (HM131_08255), as in step 6 of module M00001.
6. D-Glyceraldehyde 3-phosphate <=> Glycerone phosphate. Reaction R01015 (HM131_06920), as in step 5 of module M00001.
7. Glycerone phosphate + D-Glyceraldehyde 3-phosphate <=> D-Fructose 1,6-bisphosphate. Reaction R01068 (HM131_17735, HM131_04020, HM131_17975), as in step 4 of module M00001.
8. D-Fructose 1,6-bisphosphate => D-Fructose 6-phosphate. D-Fructose 1,6-bisphosphate + H2O <=> D-Fructose 6-phosphate + Orthophosphate (R00762, EC 3.1.3.11). Catalysed by fructose-1,6-bisphosphatase II: HM131_04035; fructose-1,6-bisphosphatase III: HM131_13995.

Pyruvate oxidation, pyruvate => acetyl-CoA (module M00307, complete in this genome)
1. Pyruvate + Thiamin diphosphate => 2-(alpha-Hydroxyethyl)thiamine diphosphate. Pyruvate + Thiamin diphosphate <=> 2-(alpha-Hydroxyethyl)thiamine diphosphate + CO2 (R00014, EC 1.2.4.1). Catalysed by pyruvate dehydrogenase E1 component subunit alpha: HM131_12615; pyruvate dehydrogenase E1 component subunit beta: HM131_12610.
2. 2-(alpha-Hydroxyethyl)thiamine diphosphate + Enzyme N6-(lipoyl)lysine <=> [Dihydrolipoyllysine-residue acetyltransferase] S-acetyldihydrolipoyllysine + Thiamin diphosphate (R03270, EC 1.2.4.1). Catalysed by pyruvate dehydrogenase E1 component subunit alpha: HM131_12615; pyruvate dehydrogenase E1 component subunit beta: HM131_12610.
3. [Dihydrolipoyllysine-residue acetyltransferase] S-acetyldihydrolipoyllysine <=> Acetyl-CoA + Enzyme N6-(dihydrolipoyl)lysine. Acetyl-CoA + Enzyme N6-(dihydrolipoyl)lysine <=> CoA + [Dihydrolipoyllysine-residue acetyltransferase] S-acetyldihydrolipoyllysine (R02569, EC 2.3.1.12). Catalysed by pyruvate dehydrogenase E2 component (dihydrolipoyllysine-residue acetyltransferase): HM131_12605.
Alternative to steps 1-3: Pyruvate => Acetyl-CoA. Pyruvate + CoA + NAD+ <=> Acetyl-CoA + CO2 + NADH + H+ (R00209, EC 1.2.1.104). Catalysed by pyruvate dehydrogenase E1 component subunit alpha: HM131_12615; pyruvate dehydrogenase E1 component subunit beta: HM131_12610; dihydrolipoyl dehydrogenase: HM131_09835, HM131_12600; pyruvate dehydrogenase E2 component (dihydrolipoyllysine-residue acetyltransferase): HM131_12605.
4. Enzyme N6-(dihydrolipoyl)lysine <=> Enzyme N6-(lipoyl)lysine. Enzyme N6-(dihydrolipoyl)lysine + NAD+ <=> Enzyme N6-(lipoyl)lysine + NADH + H+ (R07618, EC 1.8.1.4). Catalysed by dihydrolipoyl dehydrogenase: HM131_09835, HM131_12600.

Further reactions
alpha-D-Glucose <=> beta-D-Glucose (R01602, EC 5.1.3.3). Catalysed by aldose 1-epimerase: HM131_12170.
beta-D-Glucose => beta-D-Glucose 6-phosphate. ATP + beta-D-Glucose <=> ADP + beta-D-Glucose 6-phosphate (R01600, EC 2.7.1.2). Catalysed by glucokinase: HM131_04470, HM131_05570, HM131_09520.
alpha-D-Glucose 6-phosphate <=> beta-D-Glucose 6-phosphate (R02739, EC 5.3.1.9). Catalysed by glucose-6-phosphate isomerase: HM131_07600.
alpha-D-Glucose 6-phosphate <=> beta-D-Fructose 6-phosphate (R02740, EC 5.3.1.9). Catalysed by glucose-6-phosphate isomerase: HM131_07600.
D-Glyceraldehyde 3-phosphate => 3-Phospho-D-glycerate. D-Glyceraldehyde 3-phosphate + NADP+ + H2O <=> 3-Phospho-D-glycerate + NADPH + H+ (R01058, EC 1.2.1.9). Catalysed by glyceraldehyde-3-phosphate dehydrogenase (NADP+): HM131_18990.
Pyruvate <=> Phosphoenolpyruvate. ATP + Pyruvate + Orthophosphate <=> AMP + Phosphoenolpyruvate + Diphosphate (R00206, EC 2.7.9.1). Catalysed by pyruvate, orthophosphate dikinase: HM131_18800.
Acetate => Acetyl-CoA. ATP + Acetate + CoA <=> AMP + Diphosphate + Acetyl-CoA (R00235, EC 6.2.1.1). Catalysed by acetyl-CoA synthetase: HM131_01015, HM131_11145, HM131_16615.
Acetaldehyde <=> Acetate. Acetaldehyde + NAD+ + H2O <=> Acetate + NADH + H+ (R00710, EC 1.2.1.3). Catalysed by aldehyde dehydrogenase (NAD+): HM131_09930, HM131_12570.
Acetaldehyde <=> Acetate. Acetaldehyde + NADP+ + H2O <=> Acetate + NADPH + H+ (R00711, EC 1.2.1.-). Catalysed by aldehyde dehydrogenase: HM131_03165.
(S)-Lactate <=> Pyruvate. (S)-Lactate + NAD+ <=> Pyruvate + NADH + H+ (R00703, EC 1.1.1.27). Catalysed by L-lactate dehydrogenase: HM131_02095, HM131_09495.
Ethanol <=> Acetaldehyde. Ethanol + NAD+ <=> Acetaldehyde + NADH + H+ (R00754, EC 1.1.1.1). Catalysed by S-(hydroxymethyl)glutathione dehydrogenase / alcohol dehydrogenase: HM131_17430; acetaldehyde dehydrogenase / alcohol dehydrogenase: HM131_18835.
D-Glucose 1-phosphate <=> alpha-D-Glucose 6-phosphate (R00959, EC 5.4.2.2). Catalysed by phosphoglucomutase: HM131_04710.
D-Glucose => alpha-D-Glucose 6-phosphate. Protein N(pi)-phospho-L-histidine + D-Glucose <=> Protein histidine + alpha-D-Glucose 6-phosphate (R02738, EC 2.7.1.199). Catalysed by sugar PTS system EIIA component: HM131_03230, HM131_03490; glucose PTS system EIICBA or EIICB component: HM131_01960, HM131_16135.
Salicin => Salicin 6-phosphate. Protein N(pi)-phospho-L-histidine + Salicin <=> Protein histidine + Salicin 6-phosphate (R04394, EC 2.7.1.-). Catalysed by sugar PTS system EIIA component: HM131_03230, HM131_03490.
Arbutin => Arbutin 6-phosphate. Protein N(pi)-phospho-L-histidine + Arbutin <=> Protein histidine + Arbutin 6-phosphate (R05132, EC 2.7.1.-). Catalysed by sugar PTS system EIIA component: HM131_03230, HM131_03490.

Compounds on the reference map, across all species
Pyruvate; Acetyl-CoA; D-Glucose; Acetate; Oxaloacetate; Thiamin diphosphate; Phosphoenolpyruvate; Acetaldehyde; D-Fructose 6-phosphate; D-Glucose 1-phosphate; Glycerone phosphate; D-Glyceraldehyde 3-phosphate; (S)-Lactate; 3-Phospho-D-glycerate; beta-D-Glucose; 3-Phospho-D-glyceroyl phosphate; alpha-D-Glucose; D-Fructose 1,6-bisphosphate; Ethanol; 2-Phospho-D-glycerate; alpha-D-Glucose 6-phosphate; 2,3-Bisphospho-D-glycerate; beta-D-Glucose 6-phosphate; Salicin; 2-(alpha-Hydroxyethyl)thiamine diphosphate; Arbutin; Arbutin 6-phosphate; Salicin 6-phosphate; Enzyme N6-(lipoyl)lysine; Enzyme N6-(dihydrolipoyl)lysine; [Dihydrolipoyllysine-residue acetyltransferase] S-acetyldihydrolipoyllysine

Modules complete in this genome
Glycolysis, core module involving three-carbon compounds (M00002)
Gluconeogenesis, oxaloacetate => fructose-6P (M00003)
Glycolysis (Embden-Meyerhof pathway), glucose => pyruvate (M00001)
Pyruvate oxidation, pyruvate => acetyl-CoA (M00307)

Related pathways
Citrate cycle (TCA cycle); Pentose phosphate pathway; Starch and sucrose metabolism; Pyruvate metabolism; Propanoate metabolism; Carbon fixation by Calvin cycle
